One subsystem of AGORA2 Pseudomonas fragi NBRC 3458, a genome-scale metabolic model of Pseudomonas fragi NBRC 3458, version 2.01: 4 reactions and 7 genes.
Reactions are grouped by the subsystem they have in other AGORA2 strains.

1. Aminobutyraldehyde Dehydrogenase, EC 1.2.1.-, 1.2.1.19, 1.2.1.3
   4-Aminobutanal + H2O + NAD+ -> 4-Aminobutanoate + 2 H+ + NADH  (cytoplasm)
   Genes: PFR01S_RS03045 or PFR01S_RS07310 or PFR01S_RS16285 or PFR01S_RS03455
   Rhea 19108; KEGG R02549; MetaNetX MNXR95191

2. 4-Aminobutyraldehyde:nad[c]+ oxidoreductase, EC 1.2.1.3
   4-Aminobutanal + H2O + NADP+ <-> 4-Aminobutanoate + 2 H+ + NADPH  (cytoplasm)
   Genes: PFR01S_RS16285 or PFR01S_RS03455 or PFR01S_RS03045 or PFR01S_RS07310
   MetaNetX MNXR14923

3. Beta-Aminopropion Aldehyde:NAD+ Oxidoreductase
   beta-Aminopropion aldehyde + H2O + NAD+ -> beta-alanine + 2 H+ + NADH  (cytoplasm)
   Genes: PFR01S_RS03045 or PFR01S_RS07310 or PFR01S_RS16285 or PFR01S_RS03455
   MetaNetX MNXR95891

4. B-alanine-pyruvate aminotransferase, EC 2.6.1.18
   beta-alanine + Pyruvate <-> L-alanine + 3-oxopropanoate  (cytoplasm)
   Genes: PFR01S_RS21785 or PFR01S_RS04695 or PFR01S_RS08705
   MetaNetX MNXR738

Genes: PFR01S_RS03045, PFR01S_RS07310, PFR01S_RS16285, PFR01S_RS03455, PFR01S_RS21785, PFR01S_RS04695, PFR01S_RS08705

Subsystem: Beta-alanine metabolism